Glycolysis in Virgibacillus subterraneus CGMCC 1 7734
Subsystem of EMBL GEMs Virgibacillus subterraneus CGMCC 1 7734, a genome-scale metabolic model of Virgibacillus subterraneus CGMCC 1 7734. It holds 3 reactions and 1 gene.
The model file names no subsystems; reactions are grouped by the subsystem or pathway that their identifiers have in BiGG, VMH, KEGG or MetaCyc, so a group may be only a fragment of its pathway.

1. Dehydrogluconokinase (2DHGLCK), EC 2.7.1.13
   ATP + 2 H+ + 2-Dehydro-D-gluconate => ADP + 6-Phospho-2-dehydro-D-gluconate  (cytosol)

2. Phosphogluconate 2 dehydrogenase (PGLCNDH), EC 1.1.1.43
   NADPH + 6-Phospho-2-dehydro-D-gluconate <=> 6-Phospho-D-gluconate + 2 H+ + NADP+  (cytosol)
   Genes: WP_092502783.1

3. GADktpp, EC 1.1.99.3
   FAD [cytosol] + D-Gluconate [periplasm] <=> FADH2 [cytosol] + 2-Dehydro-D-gluconate [periplasm]